PpGpp biosynthesis in Brevibacterium picturae

Class: Purine metabolism. Proteins placed by automatic annotation (unreviewed entries).

Sub-pathway: ppGpp from GTP
Step 1 of 2: GTP diphosphokinase (EC 2.7.6.5). Genes: SAMN04489751_3791 (A0A1H1XP00)
  GTP + ATP = guanosine 3'-diphosphate 5'-triphosphate + AMP [RHEA:22088]
